S-adenosylmethioninamine biosynthesis in Pochonia chlamydosporia 170

Class: Amine and polyamine biosynthesis. Proteins placed by automatic annotation (unreviewed entries).

Other members. Genes: VFPPC_10803 (A0A179FIV4)
